# Inflammatory bowel disease - Odocoileus virginianus (white-tailed deer)
KEGG pathway ovr05321
Organism: Odocoileus virginianus (white-tailed deer) (Eukaryotes > Animals > Mammals > Artiodactyla)
Genes are placed on KEGG's reference pathway by orthology. The organism may not use every step.
Class: Human Diseases > Immune disease

Inflammatory bowel disease (IBD), which includes Crohn disease (CD) and ulcerative colitis (UC), is characterized by chronic inflammation of the gastrointestinal tract due to environmental and genetic factors, infectious microbes, and the dysregulated immune system. Although many environmental factors (for example, geographic locations, smoking, etc.) affect the development of IBD, the most crucial might be the luminal (external) environment of the epithelial cells. There are pathogens that are found in increasing frequency in IBD. The microbial components such as flagellin, peptidoglycan, and lipopolysaccharide are recognized by receptors such as toll-like receptors (TLRs) and nucleotide-binding oligomerization domain (NOD) proteins, and also by antigen-presenting cells (APCs) in genetically susceptible host. The TLR recognition triggers the activation of NF-kappaB, leading to an inflammatory response. APC-expressed gene NOD2 has been associated with Crohn disease. In case of mutations of NOD2, negative regulation of IL-12 production is reduced with the stimulation of muramyl dipeptide (MDP), leading to CD. In addition, the APC mediates the differentiation of naive T cells into effector T cells (Th1, Th17, Th2) and natural killer T (NKT) cells. Th1 and Th17 cells produce high levels of IFN-gamma and IL-17, -22, respectively, both of which promote CD. In contrast, Th2 cells produce IL-4, -5, -10, which together with IL-13 from NKT induce UC.

## Interactions and regulation (reference wiring, genes placed by orthology)
TLR5 activates NFKB1/RELA.
NFKB1/RELA induces expression of TNF.
TLR2 activates NFKB1/RELA.
TLR4 activates NFKB1/RELA.
IFNG activates IFNGR1/IFNGR2.
IFNGR1/IFNGR2 activates STAT1.
STAT1 induces expression of TBX21.
TBX21 inhibits and induces expression of IL4 and IL5.
TBX21 induces expression of IL12RB2.
IL12RB2 activates STAT4.
IL12RB2 indirectly induces expression of IL18R1/IL18RAP.
STAT4 induces expression of IL2.
IL18R1/IL18RAP indirectly activates JUN and NFKB1/RELA.
JUN induces expression of IFNG.
NFKB1/RELA induces expression of IFNG.
IL18 activates IL18R1/IL18RAP.
NFKB1/RELA induces expression of IL12A/IL12B.
IL12A/IL12B activates IL12RB2 and IL12RB1.
IL12RB1 activates STAT4.
IL12RB1 indirectly induces expression of IL18R1/IL18RAP.
TGFB1/TGFB2/TGFB3 indirectly activates SMAD2/SMAD3.
IL6 indirectly activates STAT3.
STAT3 induces expression of IL21.
IL21 activates IL21R.
IL21R activates STAT3.
STAT3 indirectly activates IL23R.
IL23R activates STAT3.
STAT3 induces expression of RORC and RORA.
RORA induces expression of IL17A/IL17F and IL22.
RORC induces expression of IL17A/IL17F and IL22.
FOXP3 inhibits RORC.
IL23A activates IL23R and IL12RB1.
IL12RB1 activates STAT3.
IL4 activates IL4R and IL2RG.
IL2RG activates STAT6.
STAT6 induces expression of IL10.
IL4R activates STAT6.
MAF induces expression of IL4.
NFATC1 induces expression of IL4.
TGFB1/TGFB2/TGFB3 indirectly activates FOXP3.

## Genes
NFKB1 (110142656): nuclear factor NF-kappa-B p105 subunit [K02580]
TNF (110146721): tumor necrosis factor superfamily, member 2 [K03156]
IL1A (110132602): interleukin 1 alpha [K04383]
NFATC1 (110126137): nuclear factor of activated T-cells, cytoplasmic 1 [K04446]
JUN (110145522): transcription factor AP-1 [K04448]
SMAD2 (110140221): mothers against decapentaplegic homolog 2 [K04500]
IL1B (110132571): interleukin 1 beta [K04519]
IFNG (110129984): interferon gamma [K04687]
STAT3 (110133809): signal transducer and activator of transcription 3 [K04692]
RELA (110145932): transcription factor p65 [K04735]
IL12RB1 (110131691): (RefSeq) interleukin-12 receptor subunit beta-1 isoform X1 [K05063]
IL12RB2 (110138818): interleukin 12 receptor beta-2 [K05064]
IL23R (110138803): interleukin 23 receptor [K05065]
IL2RG (110130757): (RefSeq) cytokine receptor common subunit gamma [K05070]
IL4R (110146861): (RefSeq) interleukin-4 receptor subunit alpha isoform X1 [K05071]
IL21R (110146866): (RefSeq) LOW QUALITY PROTEIN: interleukin-21 receptor [K05075]
IFNGR1 (110130249): (RefSeq) interferon gamma receptor 1 isoform X1 [K05132]
IFNGR2 (110133972): interferon gamma receptor 2 [K05133]
IL18R1 (110125698): (RefSeq) interleukin-18 receptor 1 isoform X1 [K05173]
IL18RAP (110125739): (RefSeq) interleukin-18 receptor accessory protein [K05174]
IL6 (110136592): interleukin 6 [K05405]
IL12A (110152039): interleukin 12A [K05406]
IL12B (110143648): interleukin 12B [K05425]
IL23A (110131500): interleukin 23 subunit alpha [K05426]
IL5 (110141109): interleukin 5 [K05428]
IL2 (110130303): interleukin 2 [K05429]
IL4 (110134351): interleukin 4 [K05430]
IL21 (110130304): interleukin 21 [K05434]
IL13 (110134347): interleukin 13 [K05435]
IL10 (110141874): interleukin 10 [K05443]
IL22 (110129988): interleukin 22 [K05445]
IL18 (110130360): interleukin 18 [K05482]
IL17A (110146464): interleukin 17A [K05489]
IL17F (110146463): interleukin 17F [K05494]
110143069: SLA class II histocompatibility antigen, DQ haplotype D alpha chain [K06752]
110152671: HLA class II histocompatibility antigen, DR alpha chain [K06752]
RORA (110137611): RAR-related orphan receptor alpha [K08532]
RORC (110125350): RAR-related orphan receptor gamma [K08534]
MAF (110140873): transcription factor Maf [K09035]
TLR2 (110147410): (RefSeq) toll-like receptor 2 isoform X1 [K10159]
TLR4 (110148483): (RefSeq) toll-like receptor 4 [K10160]
FOXP3 (110126830): forkhead box P3 [K10163]
NOD2 (110136083): nucleotide-binding oligomerization domain-containing protein 2 [K10165]
TBX21 (110123042): T-box protein 21 [K10166]
TLR5 (110128652): toll-like receptor 5 [K10168]
STAT1 (110142373): signal transducer and activator of transcription 1 [K11220]
STAT4 (110142375): signal transducer and activator of transcription 4 [K11222]
STAT6 (110127950): signal transducer and activator of transcription 6 [K11225]
TGFB1 (110141457): transforming growth factor beta-1 [K13375]
TGFB2 (110149405): transforming growth factor beta-2 [K13376]
TGFB3 (110126235): transforming growth factor beta-3 [K13377]
SMAD3 (110144661): mothers against decapentaplegic homolog 3 [K23605]
